One subsystem of EMBL GEMs Dictyoglomus thermophilum H 6 12 H 6 12 ATCC 35947, a genome-scale metabolic model of Dictyoglomus thermophilum H 6 12 H 6 12 ATCC 35947: 13 reactions and 12 genes.
The model file names no subsystems; reactions are grouped by the subsystem or pathway that their identifiers have in BiGG, VMH, KEGG or MetaCyc, so a group may be only a fragment of its pathway.

1. Aspartate kinase, EC 2.7.2.4
   L-Aspartate + ATP <=> 4-Phospho-L-aspartate + ADP  (cytosol)
   Genes: WP_012547385.1

2. Aspartate-semialdehyde dehydrogenase, EC 1.2.1.11
   L-Aspartate 4-semialdehyde + NADP+ + Phosphate <=> 4-Phospho-L-aspartate + H+ + NADPH  (cytosol)
   Genes: WP_012548174.1

3. L-allo-threonine dehydrogenase, EC 1.1.1.381
   L-Allo-threonine + NADP+ <=> L-2-Amino-3-oxobutanoate + H+ + NADPH  (cytosol)
   Genes: WP_012548513.1

4. Homoserine dehydrogenase (NADPH), EC 1.1.1.3
   L-Homoserine + NADP+ <=> L-Aspartate 4-semialdehyde + H+ + NADPH  (cytosol)
   Genes: WP_012547902.1

5. Dihydrodipicolinate synthase
   L-Aspartate 4-semialdehyde + Pyruvate => 2,3-Dihydrodipicolinate + H+ + 2 H2O  (cytosol)
   Genes: WP_012548588.1

6. Dihydrodipicolinate reductase (NADPH), EC 1.3.1.26
   2,3-Dihydrodipicolinate + H+ + NADPH => NADP+ + 2,3,4,5-Tetrahydrodipicolinate  (cytosol)
   Genes: WP_012547543.1

7. Tetrahydrodipicolinate succinylase, EC 2.3.1.117
   H2O + Succinyl-CoA + 2,3,4,5-Tetrahydrodipicolinate => CoA + N-Succinyl-2-L-amino-6-oxoheptanedioate  (cytosol)

8. Succinyldiaminopimelate transaminase, EC 2.6.1.17
   2-Oxoglutarate + N-Succinyl-LL-2,6-diaminoheptanedioate <=> L-Glutamate + N-Succinyl-2-L-amino-6-oxoheptanedioate  (cytosol)
   Genes: WP_012546933.1 or WP_012547193.1

9. Homoserine kinase, EC 2.7.1.39
   ATP + L-Homoserine => ADP + H+ + O-Phospho-L-homoserine  (cytosol)
   Genes: WP_012547547.1

10. Threonine synthase, EC 4.2.3.1
   H2O + O-Phospho-L-homoserine => Phosphate + L-Threonine  (cytosol)
   Genes: WP_012548373.1

11. Succinyl-diaminopimelate desuccinylase, EC 3.5.1.18
   H2O + N-Succinyl-LL-2,6-diaminoheptanedioate => LL-2,6-Diaminoheptanedioate + Succinate  (cytosol)

12. Diaminopimelate epimerase, EC 5.1.1.7
   LL-2,6-Diaminoheptanedioate <=> Meso-2,6-Diaminoheptanedioate  (cytosol)
   Genes: WP_012548476.1

13. Diaminopimelate decarboxylase, EC 4.1.1.20
   Meso-2,6-Diaminoheptanedioate + H+ => CO2 + L-Lysine  (cytosol)
   Genes: WP_012547198.1

Genes: WP_012548174.1, WP_012547385.1, WP_012548513.1, WP_012547198.1, WP_012548476.1, WP_012547543.1, WP_012548588.1, WP_012547902.1, WP_012547547.1, WP_012546933.1, WP_012547193.1, WP_012548373.1

Subsystem: Threonine and Lysine Metabolism